A KEGG organism pathway
Organism: Staphylococcus xylosus SMQ-121 (Prokaryotes > Bacteria > Bacilli > Staphylococcus)
The steps and any description are KEGG's general ones. This genome's genes are matched to them by orthology.

Reactions:
D-Fructose 6-phosphate <=> D-Mannose 6-phosphate. D-Mannose 6-phosphate <=> D-Fructose 6-phosphate (R00772, EC 5.3.1.8). Catalysed by mannose-6-phosphate isomerase: SXYLSMQ121_0275, SXYLSMQ121_0773.
D-Fructose => D-Fructose 6-phosphate. ATP + D-Fructose <=> ADP + D-Fructose 6-phosphate (R00760, EC 2.7.1.4). Catalysed by fructokinase: SXYLSMQ121_0866.
D-Fructose 6-phosphate => D-Fructose 1,6-bisphosphate. ATP + D-Fructose 6-phosphate <=> ADP + D-Fructose 1,6-bisphosphate (R00756, EC 2.7.1.11). Catalysed by 6-phosphofructokinase 1: SXYLSMQ121_1106.
D-Fructose 1,6-bisphosphate => D-Fructose 6-phosphate. D-Fructose 1,6-bisphosphate + H2O <=> D-Fructose 6-phosphate + Orthophosphate (R00762, EC 3.1.3.11). Catalysed by fructose-1,6-bisphosphatase III: SXYLSMQ121_0420.
D-Fructose 1,6-bisphosphate <=> D-Glyceraldehyde 3-phosphate. D-Fructose 1,6-bisphosphate <=> Glycerone phosphate + D-Glyceraldehyde 3-phosphate (R01068, EC 4.1.2.13). Catalysed by fructose-bisphosphate aldolase, class I: SXYLSMQ121_0221; fructose-bisphosphate aldolase, class II: SXYLSMQ121_0793.
D-Glyceraldehyde 3-phosphate <=> Glycerone phosphate (R01015, EC 5.3.1.1). Catalysed by triosephosphate isomerase (TIM): SXYLSMQ121_1917.
D-Fructose 1-phosphate <=> Glycerone phosphate + D-Glyceraldehyde (R02568, EC 4.1.2.13). Catalysed by fructose-bisphosphate aldolase, class I: SXYLSMQ121_0221; fructose-bisphosphate aldolase, class II: SXYLSMQ121_0793.
D-Fructose 1-phosphate => D-Fructose 1,6-bisphosphate. ATP + D-Fructose 1-phosphate <=> ADP + D-Fructose 1,6-bisphosphate (R13203, EC 2.7.1.56). Catalysed by 1-phosphofructokinase: SXYLSMQ121_1997.
D-Fructose => D-Fructose 1-phosphate. Protein N(pi)-phospho-L-histidine + D-Fructose <=> Protein histidine + D-Fructose 1-phosphate (R03232, EC 2.7.1.202). Catalysed by fructose PTS system EIIBC or EIIC component: SXYLSMQ121_1996.
D-Mannose => D-Mannose 6-phosphate. Protein N(pi)-phospho-L-histidine + D-Mannose <=> Protein histidine + D-Mannose 6-phosphate (R02630, EC 2.7.1.191). Catalysed by mannose PTS system EIIBCA component: SXYLSMQ121_0274.
alpha-D-Glucose <=> D-Fructose (R00878, EC 5.3.1.5). Catalysed by xylose isomerase: SXYLSMQ121_0142.
D-Allose 6-phosphate <=> D-Allulose 6-phosphate (R09030, EC 5.3.1.6). Catalysed by ribose 5-phosphate isomerase B: SXYLSMQ121_0562.
D-Mannitol 1-phosphate <=> D-Fructose 6-phosphate. D-Mannitol 1-phosphate + NAD+ <=> D-Fructose 6-phosphate + NADH + H+ (R00758, EC 1.1.1.17). Catalysed by mannitol-1-phosphate 5-dehydrogenase: SXYLSMQ121_0757.
Mannitol => D-Mannitol 1-phosphate. Protein N(pi)-phospho-L-histidine + Mannitol <=> Protein histidine + D-Mannitol 1-phosphate (R02704, EC 2.7.1.197). Catalysed by mannitol PTS system EIIA component: SXYLSMQ121_0758; mannitol PTS system EIICBA or EIICB component: SXYLSMQ121_0760.

This pathway is Fructose and mannose metabolism - Staphylococcus xylosus SMQ-121.
KEGG pathway sxl00051
Class: Metabolism > Carbohydrate metabolism
